Gut microbiome atlas model msp_0316: Purine metabolism
Organism: unclassified Parabacteroides (metagenomic species pangenome msp_0316)
45 reactions.
The model file names no subsystems; reactions are grouped by the subsystem or pathway that their identifiers have in BiGG, VMH, KEGG or MetaCyc, so a group may be only a fragment of its pathway.

1. ATP phosphohydrolase (protein-secreting), EC 3.6.1.3, 3.6.1.5, 3.6.1.8, 3.6.1.15, 3.6.3.1, 3.6.3.2, 3.6.3.3, 3.6.3.4, 3.6.3.5, 3.6.3.6, 3.6.3.7, 3.6.3.8, 3.6.3.9, 3.6.3.10, 3.6.3.11, 3.6.3.12, 3.6.3.14, 3.6.3.15, 3.6.3.16, 3.6.3.17, 3.6.3.18, 3.6.3.19, 3.6.3.20, 3.6.3.21, 3.6.3.22, 3.6.3.23, 3.6.3.24, 3.6.3.25, 3.6.3.26, 3.6.3.27, 3.6.3.28, 3.6.3.29, 3.6.3.30, 3.6.3.31, 3.6.3.32, 3.6.3.33, 3.6.3.34, 3.6.3.35, 3.6.3.36, 3.6.3.37, 3.6.3.38, 3.6.3.39, 3.6.3.40, 3.6.3.41, 3.6.3.42, 3.6.3.43, 3.6.3.44, 3.6.3.46, 3.6.3.47, 3.6.3.48, 3.6.3.49, 3.6.3.50, 3.6.3.51, 3.6.3.52, 3.6.3.53, 3.6.4.1, 3.6.4.2, 3.6.4.3, 3.6.4.4, 3.6.4.5, 3.6.4.6, 3.6.4.7, 3.6.4.8, 3.6.4.9, 3.6.4.10, 3.6.4.11, 3.6.1.-
   H2O + ATP -> ADP + Phosphate + H+  (cytosol)

2. ATP pyrophosphohydrolase, EC 3.6.1.8
   H2O + ATP -> PPi + AMP  (cytosol)

3. ATP pyrophosphate-lyase (cyclizing), EC 4.6.1.1
   ATP -> PPi + cAMP  (cytosol)

4. Adenosine 3',5'-phosphate 5'-nucleotidohydrolase, EC 3.1.4.17
   H2O + cAMP -> AMP  (cytosol)

5. AMP phosphoribohydrolase, EC 3.2.2.4
   H2O + AMP <-> ribose-5-phosphate + Adenine  (cytosol)

6. AMP:pyrophosphate phosphoribosyltransferase, EC 2.4.2.7, 2.4.2.8
   PRPP + Adenine -> PPi + AMP  (cytosol)

7. ATP:adenosine 5'-phosphotransferase, EC 2.7.1.20, 2.7.1.74
   ATP + Adenosine -> ADP + AMP  (cytosol)

8. P1,P3-Bis(5'-adenosyl) triphosphate adenylohydrolase, EC 3.6.1.29
   H2O + ApppA -> ADP + AMP  (cytosol)

9. Guanosine 5'-triphosphate pyrophosphohydrolase, EC 3.6.1.8, 3.6.1.19
   H2O + GTP -> PPi + GMP  (cytosol)

10. ATP:(d)GMP phosphotransferase, EC 2.7.4.8
   ATP + GMP <-> ADP + GDP  (cytosol)

11. Xanthosine-5'-phosphate:ammonia ligase (AMP-forming), EC 6.3.4.1, 6.3.5.2
   ATP + NH3 + XMP <-> PPi + AMP + H+ + GMP  (cytosol)

12. ATP:GTP 3'-pyrophosphotransferase, EC 2.7.6.5
   ATP + GTP -> AMP + Guanosine 5'-triphosphate,3'-diphosphate  (cytosol)

13. GTP:pyruvate O2-phosphotransferase, EC 2.7.1.40
   GDP + Phosphoenolpyruvate -> Pyruvate + GTP  (cytosol)

14. GTP pyrophosphate-lyase (cyclizing), EC 4.6.1.1, 4.6.1.2
   GTP -> PPi + cGMP  (cytosol)

15. Inosine 5'-triphosphate pyrophosphohydrolase, EC 3.6.1.8, 3.6.1.19
   H2O + ITP -> PPi + IMP  (cytosol)

16. IMP 1,2-hydrolase (decyclizing), EC 3.5.4.10
   H2O + IMP <-> FAICAR  (cytosol)

17. IMP:NAD+ oxidoreductase, EC 1.1.1.205
   H2O + NAD + IMP <-> NADH + H+ + XMP  (cytosol)

18. Xanthosine-5'-phosphate:L-glutamine amido-ligase (AMP-forming), EC 6.3.5.2
   H2O + ATP + L-Glutamine + XMP -> PPi + AMP + L-Glutamate + H+ + GMP  (cytosol)

19. IMP:L-aspartate ligase (GDP-forming), EC 6.3.4.4
   GTP + L-Aspartate + IMP <-> Phosphate + GDP + 2 H+ + Adenylosuccinate  (cytosol)

20. N6-(1,2-Dicarboxyethyl)AMP AMP-lyase, EC 4.3.2.2
   Adenylosuccinate <-> AMP + Fumarate  (cytosol)

21. 1-(5'-Phosphoribosyl)-5-amino-4-(N-succinocarboxamide)-imidazole, EC 4.3.2.2
   SAICAR <-> Fumarate + AICAR  (cytosol)

22. 10-Formyltetrahydrofolate:5'-phosphoribosyl-5-amino-4-, EC 2.1.2.3
   10-Formyltetrahydrofolate + AICAR -> Tetrahydrofolate + FAICAR  (cytosol)

23. ADPribose ribophosphohydrolase, EC 3.6.1.13
   H2O + ADPribose -> AMP + ribose-5-phosphate  (cytosol)

24. 5-Phosphoribosylamine:pyrophosphate phosphoribosyltransferase, EC 2.4.2.14
   H2O + L-Glutamine + PRPP -> PPi + L-Glutamate + 5-Phosphoribosylamine  (cytosol)

25. 5-Phospho-D-ribosylamine:glycine ligase (ADP-forming), EC 6.3.4.13
   ATP + Glycine + 5-Phosphoribosylamine -> ADP + Phosphate + H+ + GAR  (cytosol)

26. 10-Formyltetrahydrofolate:5'-phosphoribosylglycinamide, EC 2.1.2.2
   10-Formyltetrahydrofolate + GAR -> H+ + Tetrahydrofolate + N-Formyl-GAR  (cytosol)

27. 5'-Phosphoribosylformylglycinamide:L-glutamine amido-ligase, EC 6.3.5.3
   H2O + ATP + L-Glutamine + N-Formyl-GAR -> ADP + Phosphate + L-Glutamate + H+ + 5'-Phosphoribosylformylglycinamidine  (cytosol)

28. 2-(Formamido)-N1-(5-phosphoribosyl)acetamidine cyclo-ligase, EC 6.3.3.1
   ATP + 5'-Phosphoribosylformylglycinamidine <-> ADP + Phosphate + H+ + AIR  (cytosol)

29. IMP:pyrophosphate phosphoribosyltransferase, EC 2.4.2.8
   PRPP + HYXN -> PPi + IMP  (cytosol)

30. dGTP triphosphohydrolase, EC 3.1.5.1
   H+ + Deoxyguanosine + Triphosphate -> H2O + dGTP  (cytosol)

31. 2'-Deoxyguanosine 5'-triphosphate pyrophosphohydrolase, EC 3.6.1.19
   H2O + dGTP -> PPi + dGMP  (cytosol)

32. ATP:(d)GMP phosphotransferase, EC 2.7.4.12, 2.7.4.8
   ATP + dGMP <-> ADP + dGDP  (cytosol)

33. dATP:pyruvate O2-phosphotransferase, EC 2.7.1.40
   Phosphoenolpyruvate + dGDP -> Pyruvate + dGTP  (cytosol)

34. Deoxyguanosine:orthophosphate ribosyltransferase, EC 2.4.2.1, 2.4.2.4
   Phosphate + H+ + Deoxyguanosine <-> Guanine + deoxyribose-1-phosphate  (cytosol)

35. GMP:pyrophosphate phosphoribosyltransferase, EC 2.4.2.7, 2.4.2.8, 2.4.2.22
   PRPP + Guanine -> PPi + GMP  (cytosol)

36. guanosine:orthophosphate ribosyltransferase, EC 2.4.2.1, 2.4.2.15
   Phosphate + H+ + Guanosine <-> Guanine + Ribose 1-phosphate  (cytosol)

37. XMP:pyrophosphate phosphoribosyltransferase, EC 2.4.2.22, 2.4.2.8
   PRPP + XAN -> PPi + XMP  (cytosol)

38. XTP pyrophosphohydrolase, EC 3.6.1.19
   H2O + XTP -> PPi + XMP  (cytosol)

39. 2'-Deoxyinosine-5'-triphosphate pyrophosphohydrolase, EC 3.6.1.19
   H2O + dITP -> PPi + dIMP  (cytosol)

40. 5-carboxyamino-1-(5-phospho-D-ribosyl)imidazole carboxymutase, EC 5.4.99.18
   5'-Phosphoribosyl-4-carboxy-5-aminoimidazole -> H+ + 5-phosphoribosyl-5-carboxyaminoimidazole  (cytosol)

41. Ribonucleotide reductase: GDP, EC 1.17.4.1
   GDP + trdrd -> H2O + dGDP + trdox  (cytosol)

42. Ribonucleotide reductase: GTP, EC 1.17.4.2
   GTP + trdrd -> H2O + dGTP + trdox  (cytosol)

43. 3'-Phosphoadenylylsulfate nucleotidohydrolase, EC 3.6.1.9, 3.6.2.2
   H2O + 3-phosphoadenylylsulfate -> Adenosine 3-5-bisphosphate + Sulfate + H+  (cytosol)

44. ATP:sulfate adenylyltransferase, EC 2.7.7.4
   ATP + Sulfate + H+ -> PPi + APS  (cytosol)

45. ATP:adenylylsulfate 3'-phosphotransferase, EC 2.7.1.25
   ATP + APS -> ADP + 3-phosphoadenylylsulfate  (cytosol)